Pathway: Starch and sucrose metabolism - Flagellatimonas centrodinii
KEGG pathway fce00500
Organism: Flagellatimonas centrodinii (Prokaryotes > Bacteria > other Gammaproteobacteria > Flagellatimonas)
Projected from a reference pathway through KEGG orthologs, so not all of it need apply to this organism.
Class: Metabolism > Carbohydrate metabolism

[Reactions]
D-Glucose 1-phosphate => UDP-glucose. UTP + D-Glucose 1-phosphate <=> Diphosphate + UDP-glucose (R00289, EC 2.7.7.9). Catalysed by UTP--glucose-1-phosphate uridylyltransferase: galU (JN531_015475).
D-Glucose 1-phosphate <=> D-Glucose 6-phosphate (R08639, EC 5.4.2.2). Catalysed by phosphoglucomutase: JN531_011935.
D-Glucose 6-phosphate <=> D-Fructose 6-phosphate (R00771, EC 5.3.1.9). Catalysed by glucose-6-phosphate isomerase: pgi (JN531_011525).
Cellobiose => D-Glucose. Cellobiose + H2O <=> 2 D-Glucose (R00306, EC 3.2.1.21). Catalysed by beta-glucosidase: JN531_013290.
Cellodextrin => Cellobiose + D-Glucose. Cellodextrin + (n-2) H2O <=> (n-2) D-Glucose + Cellobiose (R02887, EC 3.2.1.21). Catalysed by beta-glucosidase: JN531_013290.
D-Fructose => D-Fructose 6-phosphate. ATP + D-Fructose <=> ADP + D-Fructose 6-phosphate (R00760, EC 2.7.1.4). Catalysed by fructokinase: JN531_002660.
UDP-glucose => Cellulose. UDP-glucose + Cellulose <=> UDP + Cellulose (R02889, EC 2.4.1.12). Catalysed by cellulose synthase (UDP-forming): bcsA (JN531_009520).
beta-D-Glucoside => D-Glucose. beta-D-Glucoside + H2O <=> D-Glucose + ROH (R03527, EC 3.2.1.21). Catalysed by beta-glucosidase: JN531_013290.
